Organism: Lentzea fradiae. Proteins placed by automatic annotation (unreviewed entries).

Sub-pathway: N(2)-acetyl-L-ornithine from L-glutamate
Step 1 of 4: amino-acid N-acetyltransferase (EC 2.3.1.1); glutamate N-acetyltransferase (EC 2.3.1.35). Genes: argJ (SAMN05216553_11312, A0A1G7Y0F9)
  L-glutamate + acetyl-CoA = N-acetyl-L-glutamate + CoA + H(+) [RHEA:24292]
  N(2)-acetyl-L-ornithine + L-glutamate = N-acetyl-L-glutamate + L-ornithine [RHEA:15349]
Step 2 of 4: acetylglutamate kinase (EC 2.7.2.8). Genes: argB (SAMN05216553_11311, A0A1G7Y1H1)
  N-acetyl-L-glutamate + ATP = N-acetyl-L-glutamyl 5-phosphate + ADP [RHEA:14629]
Step 3 of 4: N-acetyl-gamma-glutamyl-phosphate reductase (EC 1.2.1.38). Genes: argC (SAMN05216553_11313, A0A1G7Y055), argC (SAMN05216553_11930, A0A1G8BEA9)
  N-acetyl-L-glutamate 5-semialdehyde + phosphate + NADP(+) = N-acetyl-L-glutamyl 5-phosphate + NADPH + H(+) [RHEA:21588]
Step 4 of 4: acetylornithine transaminase (EC 2.6.1.11). Genes: argD (SAMN05216553_11310, A0A1G7Y043)
  N(2)-acetyl-L-ornithine + 2-oxoglutarate = N-acetyl-L-glutamate 5-semialdehyde + L-glutamate [RHEA:18049]

Sub-pathway: carbamoyl phosphate from bicarbonate
Step 1 of 1: carbamoyl-phosphate synthase (glutamine-hydrolyzing) (EC 6.3.5.5). Genes: carA (SAMN05216553_105467, A0A1G7RPZ3)
  hydrogencarbonate + L-glutamine + 2 ATP + H2O = carbamoyl phosphate + L-glutamate + 2 ADP + phosphate + 2 H(+) [RHEA:18633]
  L-glutamine + H2O = L-glutamate + NH4(+) [RHEA:15889]
Step 1 of 1: carbamoyl-phosphate synthase (glutamine-hydrolyzing) (EC 6.3.5.5); carbamoyl-phosphate synthase (ammonia) (EC 6.3.4.16). Genes: carB (SAMN05216553_105468, A0A1G7RRB7)
  hydrogencarbonate + L-glutamine + 2 ATP + H2O = carbamoyl phosphate + L-glutamate + 2 ADP + phosphate + 2 H(+) [RHEA:18633]
  hydrogencarbonate + NH4(+) + 2 ATP = carbamoyl phosphate + 2 ADP + phosphate + 2 H(+) [RHEA:18029]

Sub-pathway: L-arginine from L-ornithine and carbamoyl phosphate
Step 2 of 3: argininosuccinate synthase (EC 6.3.4.5). Genes: argG (SAMN05216553_103271, A0A1G7NWT4)
  L-citrulline + L-aspartate + ATP = 2-(N(omega)-L-arginino)succinate + AMP + diphosphate + H(+) [RHEA:10932]
Step 3 of 3: argininosuccinate lyase (EC 4.3.2.1). Genes: argH (SAMN05216553_1136, A0A1G7XZQ0)
  2-(N(omega)-L-arginino)succinate = fumarate + L-arginine [RHEA:24020]

Not placed at a step:
Other members. Genes: argR (SAMN05216553_1138, A0A1G7Y0A9)

Pathway: L-arginine biosynthesis (amino-acid biosynthesis) in Lentzea fradiae.
